A KEGG organism pathway
Organism: Bacillus aerius (Prokaryotes > Bacteria > Bacilli > Bacillus)
The steps and any description are KEGG's general ones. This genome's genes are matched to them by orthology.

[Reactions]
- D-Glucose 1-phosphate => dTDP-glucose. dTTP + D-Glucose 1-phosphate <=> Diphosphate + dTDP-glucose (R02328, EC 2.7.7.24). Catalysed by glucose-1-phosphate thymidylyltransferase: RE735_02140.
- dTDP-glucose => dTDP-4-oxo-6-deoxy-D-glucose. dTDP-glucose <=> dTDP-4-oxo-6-deoxy-D-glucose + H2O (R06513, EC 4.2.1.46). Catalysed by dTDP-glucose 4,6-dehydratase: rfbB (RE735_02145).

The pathway described above: Acarbose and validamycin biosynthesis - Bacillus aerius
KEGG pathway baei00525
Class: Metabolism > Biosynthesis of other secondary metabolites
